DTTP biosynthesis in Burkholderia puraquae

Class: Pyrimidine metabolism. Proteins placed by automatic annotation (unreviewed entries).

Member: thymidylate synthase (EC 2.1.1.45). Genes: thyA (B7G54_15110, A0A1X1PHS5)
  dUMP + (6R)-5,10-methylene-5,6,7,8-tetrahydrofolate = 7,8-dihydrofolate + dTMP [RHEA:12104]
